Organism: Amphiprion percula. Proteins placed by automatic annotation (unreviewed entries).

Member: Delta(14)-sterol reductase (EC 1.3.1.70). Genes: ENSAPEG00000009415.1 (A0A3P8SMD6)
  4,4-dimethyl-5alpha-cholesta-8,24-dien-3beta-ol + NADP(+) = 4,4-dimethyl-5alpha-cholesta-8,14,24-trien-3beta-ol + NADPH + H(+) [RHEA:18561]
  4,4-dimethyl-8,14-cholestadien-3beta-ol + NADPH + H(+) = 4,4-dimethyl-5alpha-cholest-8-en-3beta-ol + NADP(+) [RHEA:46812]
  5alpha-cholest-8,14-dien-3beta-ol + NADPH + H(+) = 5alpha-cholest-8-en-3beta-ol + NADP(+) [RHEA:46456]
Member: diphosphomevalonate decarboxylase (EC 4.1.1.33). Genes: ENSAPEG00000014842.1 (A0A3P8T653)
  (R)-5-diphosphomevalonate + ATP = isopentenyl diphosphate + ADP + CO2 + phosphate [RHEA:23732]
Member: 7-dehydrocholesterol reductase (EC 1.3.1.21). Genes: ENSAPEG00000005512.1 (A0A3P8S478)
  cholesterol + NADP(+) = 7-dehydrocholesterol + NADPH + H(+) [RHEA:23984]
  7-dehydrodesmosterol + NADPH + H(+) = desmosterol + NADP(+) [RHEA:46740]
Member: Delta(14)-sterol reductase (EC 1.3.1.70). Genes: ENSAPEG00000004329.1 (A0A3P8S1W0)
  4,4-dimethyl-8,14-cholestadien-3beta-ol + NADPH + H(+) = 4,4-dimethyl-5alpha-cholest-8-en-3beta-ol + NADP(+) [RHEA:46812]
  4,4-dimethyl-5alpha-cholesta-8,24-dien-3beta-ol + NADP(+) = 4,4-dimethyl-5alpha-cholesta-8,14,24-trien-3beta-ol + NADPH + H(+) [RHEA:18561]
  5alpha-cholest-8,14-dien-3beta-ol + NADPH + H(+) = 5alpha-cholest-8-en-3beta-ol + NADP(+) [RHEA:46456]

Pathway: cholesterol biosynthesis (steroid biosynthesis) in Amphiprion percula.
